Organism: Xenorhabdus thuongxuanensis. Proteins placed by automatic annotation (unreviewed entries).

Sub-pathway: dUMP from dCTP (dUTP route)
Step 1 of 2: dCTP deaminase (EC 3.5.4.13). Genes: dcd (Xentx_00128, A0A1Q5U991)
  dCTP + H2O + H(+) = dUTP + NH4(+) [RHEA:22680]
Step 2 of 2: dUTP diphosphatase (EC 3.6.1.23). Genes: dut (Xentx_00853, A0A1Q5U6N3)
  dUTP + H2O = dUMP + diphosphate + H(+) [RHEA:10248]

Pathway: dUMP biosynthesis (pyrimidine metabolism) in Xenorhabdus thuongxuanensis.
